A KEGG organism pathway
Organism: Anopheles albimanus (Eukaryotes > Animals > Insects > Diptera)
Derived from the reference map by orthology, which does not show that the pathway is active here.

Interactions and regulation (reference wiring, genes placed by orthology):
* Pex1 is linked to Pex6 (relation type not given).
* Pex7 is linked to Pex5 (relation type not given).
* Pex5 is linked to Pex14 (relation type not given).
* Pex13 is linked to Pex14 (relation type not given).

Genes:
* Pex16 (118461342): peroxisomal membrane protein PEX16-like [K13335]
* Pex3 (118460293): peroxisomal biogenesis factor 3-like [K13336]
* Pex19 (118460413): peroxisomal biogenesis factor 19-like [K13337]
* Pmp70 (118462622): ATP-binding cassette sub-family D member 3-like [K05677; EC 7.6.2.4]
* Pex1 (118464244): peroxisome biogenesis factor 1-like [K13338; EC 3.6.4.-]
* Pex6 (118456711): peroxisome assembly factor 2-like [K13339; EC 3.6.4.-]
* Pex7 (118462823): peroxisomal targeting signal 2 receptor-like [K13341]
* Pex5 (118464369): peroxisomal targeting signal 1 receptor-like [K13342]
* Pex14 (118465611): peroxisomal membrane protein PEX14-like isoform X1 [K13343]
* Pex13 (118460020): probable peroxisomal membrane protein PEX13 [K13344]
* Pex12 (118466565): peroxisome assembly protein 12-like [K13345]
* Pex10 (118461819): peroxisome biogenesis factor 10-like [K13346; EC 2.3.2.27]
* Pex2 (118464944): peroxisome biogenesis factor 2-like [K06664; EC 2.3.2.27, 2.3.2.36]
* 118463509: peroxisomal membrane protein 2-like [K13347]
* 118457112: mpv17-like protein [K13348]
* 118465832: mpv17-like protein 2 [K13348]
* 118465876: mpv17-like protein isoform X1 [K13348]
* Mpv17 (118468859): protein Mpv17-like [K13348]
* 118462004: LOW QUALITY PROTEIN: mpv17-like protein 2 [K13348]
* 118462757: mpv17-like protein [K13349]
* 118468976: mpv17-like protein isoform X1 [K13349]
* Pex11ab (118460724): peroxisomal membrane protein 11B-like [K13352]
* 118467370: peroxisomal membrane protein 11C-like [K13353]
* PMP34 (118463789): peroxisomal membrane protein PMP34-like [K13354]
* Hacl (118465009): 2-hydroxyacyl-CoA lyase 1-like [K12261; EC 4.1.2.63]
* Amacr (118458718): alpha-methylacyl-CoA racemase-like [K01796; EC 5.1.99.4]
* 118463945: probable peroxisomal acyl-coenzyme A oxidase 1 [K00232; EC 1.3.3.6]
* 118463946: probable peroxisomal acyl-coenzyme A oxidase 1 [K00232; EC 1.3.3.6]
* Acox3 (118457040): peroxisomal acyl-coenzyme A oxidase 3-like isoform X1 [K00232; EC 1.3.3.6]
* 118467667: peroxisomal acyl-coenzyme A oxidase 3-like [K00232; EC 1.3.3.6]
* 118461730: peroxisomal acyl-coenzyme A oxidase 3-like [K00232; EC 1.3.3.6]
* 118461846: peroxisomal multifunctional enzyme type 2-like isoform X1 [K12405; EC 1.1.1.-, 4.2.1.107, 4.2.1.119]
* ScpX (118456890): non-specific lipid-transfer protein-like [K08764; EC 2.3.1.176]
* 118469013: delta(3,5)-Delta(2,4)-dienoyl-CoA isomerase, mitochondrial-like [K12663; EC 5.3.3.21]
* ABCD (118456418): ATP-binding cassette sub-family D member-like [K05676; EC 7.6.2.4]
* 118463796: long-chain-fatty-acid--CoA ligase 1-like isoform X1 [K01897; EC 6.2.1.3]
* Acsl (118459543): long-chain-fatty-acid--CoA ligase 3-like isoform X1 [K01897; EC 6.2.1.3]
* Dci (118465768): enoyl-CoA delta isomerase 2-like [K13239; EC 5.3.3.8]
* 118457439: nucleoside diphosphate-linked moiety X motif 19-like [K13355; EC 3.6.1.77]
* 118457440: nucleoside diphosphate-linked moiety X motif 19-like [K13355; EC 3.6.1.77]
* CRAT (118459243): carnitine O-acetyltransferase-like [K00624; EC 2.3.1.7]
* 118458975: peroxisomal carnitine O-octanoyltransferase-like [K05940; EC 2.3.1.137]
* Dhap-at (118457257): dihydroxyacetone phosphate acyltransferase-like [K00649; EC 2.3.1.42]
* Agps (118460207): alkyldihydroxyacetonephosphate synthase-like [K00803; EC 2.5.1.26]
* 118464451: fatty acyl-CoA reductase wat-like isoform X1 [K13356; EC 1.2.1.84]
* 118464452: fatty acyl-CoA reductase wat-like [K13356; EC 1.2.1.84]
* 118464770: fatty acyl-CoA reductase wat-like isoform X1 [K13356; EC 1.2.1.84]
* 118464849: putative fatty acyl-CoA reductase CG5065 isoform X1 [K13356; EC 1.2.1.84]
* 118465544: fatty acyl-CoA reductase wat-like [K13356; EC 1.2.1.84]
* 118465740: fatty acyl-CoA reductase wat-like [K13356; EC 1.2.1.84]
* 118456861: putative fatty acyl-CoA reductase CG5065 isoform X1 [K13356; EC 1.2.1.84]
* 118465931: fatty acyl-CoA reductase 1-like [K13356; EC 1.2.1.84]
* 118457555: putative fatty acyl-CoA reductase CG5065 isoform X1 [K13356; EC 1.2.1.84]
* 118458594: putative fatty acyl-CoA reductase CG8306 [K13356; EC 1.2.1.84]
* 118467402: putative fatty acyl-CoA reductase CG5065 [K13356; EC 1.2.1.84]
* 118467403: fatty acyl-CoA reductase 1-like [K13356; EC 1.2.1.84]
* 118467799: putative fatty acyl-CoA reductase CG5065 [K13356; EC 1.2.1.84]
* 118467980: fatty acyl-CoA reductase wat-like [K13356; EC 1.2.1.84]
* 118461327: putative fatty acyl-CoA reductase CG5065 [K13356; EC 1.2.1.84]
* 118461616: fatty acyl-CoA reductase 1-like [K13356; EC 1.2.1.84]
* 118459030: mevalonate kinase-like [K00869; EC 2.7.1.36]
* 118465697: probable phosphomevalonate kinase [K13273; EC 2.7.4.2]
* 118467464: serine--pyruvate aminotransferase-like isoform X1 [K00830; EC 2.6.1.44, 2.6.1.45, 2.6.1.51]
* Agxt (118459810): serine--pyruvate aminotransferase, mitochondrial-like [K00830; EC 2.6.1.44, 2.6.1.45, 2.6.1.51]
* 118468870: D-aspartate oxidase-like [K00273; EC 1.4.3.3]
* 118468872: D-aspartate oxidase-like [K00273; EC 1.4.3.3]
* Daao1 (118467118): D-aspartate oxidase-like [K00272; EC 1.4.3.1]
* Idh (118463888): isocitrate dehydrogenase [NADP] cytoplasmic-like [K00031; EC 1.1.1.42]
* 118460365: isocitrate dehydrogenase [NADP], mitochondrial-like [K00031; EC 1.1.1.42]
* 118457669: hydroxymethylglutaryl-CoA lyase, mitochondrial-like [K01640; EC 4.1.3.4]
* Hao (118464721): (S)-2-hydroxy-acid oxidase GLO1-like [K11517; EC 1.1.3.15]
* 118467957: peroxisomal (S)-2-hydroxy-acid oxidase GLO3-like [K11517; EC 1.1.3.15]
* 118463499: catalase-like [K03781; EC 1.11.1.6]
* Prx5 (118461719): peroxiredoxin-5, mitochondrial-like [K11187; EC 1.11.1.24]
* 118462928: LOW QUALITY PROTEIN: superoxide dismutase [Cu-Zn]-like [K04565; EC 1.15.1.1]
* 118463778: superoxide dismutase [Cu-Zn]-like [K04565; EC 1.15.1.1]
* 118463894: superoxide dismutase [Cu-Zn]-like [K04565; EC 1.15.1.1]
* Sod3 (118464027): superoxide dismutase [Cu-Zn], chloroplastic-like [K04565; EC 1.15.1.1]
* Sod2 (118466057): superoxide dismutase [Mn], mitochondrial-like [K04564; EC 1.15.1.1]
* 118466980: peroxiredoxin 1-like [K13279; EC 1.11.1.24]
* 118463932: xanthine dehydrogenase 1-like [K00106; EC 1.17.1.4, 1.17.3.2]
* 118464275: aldehyde oxidase 1-like isoform X1 [K00106; EC 1.17.1.4, 1.17.3.2]
* 118464535: xanthine dehydrogenase/oxidase-like [K00106; EC 1.17.1.4, 1.17.3.2]
* 118465599: xanthine dehydrogenase-like [K00106; EC 1.17.1.4, 1.17.3.2]
* 118465600: xanthine dehydrogenase 1-like [K00106; EC 1.17.1.4, 1.17.3.2]
* 118465601: xanthine dehydrogenase/oxidase-like [K00106; EC 1.17.1.4, 1.17.3.2]
* ry (118456887): xanthine dehydrogenase-like [K00106; EC 1.17.1.4, 1.17.3.2]
* 118462850: dehydrogenase/reductase SDR family member 4-like [K11147; EC 1.1.-.-]
* 118464321: LOW QUALITY PROTEIN: dehydrogenase/reductase SDR family member 4-like [K11147; EC 1.1.-.-]
* 118467768: dehydrogenase/reductase SDR family member 4-like [K11147; EC 1.1.-.-]

Name of this pathway: Peroxisome - Anopheles albimanus
KEGG pathway aali04146
Class: Cellular Processes > Transport and catabolism
